Thiamine diphosphate biosynthesis in Desulfobulbus oligotrophicus

Class: Cofactor biosynthesis. Proteins placed by automatic annotation (unreviewed entries).

Sub-pathway: 4-methyl-5-(2-phosphoethyl)-thiazole from 5-(2-hydroxyethyl)-4-methylthiazole
Step 1 of 1: hydroxyethylthiazole kinase (EC 2.7.1.50). Genes: thiM (HP555_10685, A0A7T5VEI0)
  5-(2-hydroxyethyl)-4-methylthiazole + ATP = 4-methyl-5-(2-phosphooxyethyl)-thiazole + ADP + H(+) [RHEA:24212]

Sub-pathway: thiamine phosphate from 4-amino-2-methyl-5-diphosphomethylpyrimidine and 4-methyl-5-(2-phosphoethyl)-thiazole
Step 1 of 1: thiamine phosphate synthase (EC 2.5.1.3). Genes: thiE (HP555_10690, A0A7T5VE63)
  2-[(2R,5Z)-2-carboxy-4-methylthiazol-5(2H)-ylidene]ethyl phosphate + 4-amino-2-methyl-5-(diphosphooxymethyl)pyrimidine + 2 H(+) = thiamine phosphate + CO2 + diphosphate [RHEA:47844]
  4-methyl-5-(2-phosphooxyethyl)-thiazole + 4-amino-2-methyl-5-(diphosphooxymethyl)pyrimidine + H(+) = thiamine phosphate + diphosphate [RHEA:22328]
  2-(2-carboxy-4-methylthiazol-5-yl)ethyl phosphate + 4-amino-2-methyl-5-(diphosphooxymethyl)pyrimidine + 2 H(+) = thiamine phosphate + CO2 + diphosphate [RHEA:47848]
Step 1 of 1: thiamine phosphate synthase (EC 2.5.1.3). Genes: thiE (HP555_11270, A0A7T5VEN8)
  2-(2-carboxy-4-methylthiazol-5-yl)ethyl phosphate + 4-amino-2-methyl-5-(diphosphooxymethyl)pyrimidine + 2 H(+) = thiamine phosphate + CO2 + diphosphate [RHEA:47848]
  2-[(2R,5Z)-2-carboxy-4-methylthiazol-5(2H)-ylidene]ethyl phosphate + 4-amino-2-methyl-5-(diphosphooxymethyl)pyrimidine + 2 H(+) = thiamine phosphate + CO2 + diphosphate [RHEA:47844]
  4-methyl-5-(2-phosphooxyethyl)-thiazole + 4-amino-2-methyl-5-(diphosphooxymethyl)pyrimidine + H(+) = thiamine phosphate + diphosphate [RHEA:22328]

Sub-pathway: thiamine diphosphate from thiamine phosphate
Step 1 of 1: thiamine-phosphate kinase (EC 2.7.4.16). Genes: thiL (HP555_12065, A0A7T5VEP1)
  thiamine phosphate + ATP = thiamine diphosphate + ADP [RHEA:15913]

Not placed at a step:
Member: phosphomethylpyrimidine synthase (EC 4.1.99.17). Genes: thiC (HP555_11275, A0A7T5VEP3)
  5-amino-1-(5-phospho-beta-D-ribosyl)imidazole + S-adenosyl-L-methionine = 4-amino-2-methyl-5-(phosphooxymethyl)pyrimidine + CO + 5'-deoxyadenosine + formate + L-methionine + 3 H(+) [RHEA:24840]
Member: thiazole synthase (EC 2.8.1.10). Genes: thiG (HP555_11255, A0A7T5VEG9)
  [ThiS sulfur-carrier protein]-C-terminal-Gly-aminoethanethioate + 2-iminoacetate + 1-deoxy-D-xylulose 5-phosphate = [ThiS sulfur-carrier protein]-C-terminal Gly-Gly + 2-[(2R,5Z)-2-carboxy-4-methylthiazol-5(2H)-ylidene]ethyl phosphate + 2 H2O + H(+) [RHEA:26297]
Other members. Genes: thiD (HP555_10695, A0A7T5VEF6)
